Organism: Komagataeibacter swingsii. Proteins placed by automatic annotation (unreviewed entries).

Sub-pathway: phenylpyruvate from prephenate
Step 1 of 1: prephenate dehydratase (EC 4.2.1.51). Genes: CFR76_04005 (A0A2V4RL73)
  prephenate + H(+) = 3-phenylpyruvate + CO2 + H2O [RHEA:21648]

Pathway: L-phenylalanine biosynthesis (amino-acid biosynthesis) in Komagataeibacter swingsii.
